TCA cycle in Saccharomonospora xinjiangensis XJ 54
Subsystem of EMBL GEMs Saccharomonospora xinjiangensis XJ 54, a genome-scale metabolic model of Saccharomonospora xinjiangensis XJ 54. It holds 4 reactions and 6 genes.
The model file names no subsystems; reactions are grouped by the subsystem or pathway that their identifiers have in BiGG, VMH, KEGG or MetaCyc, so a group may be only a fragment of its pathway.

1. 2-oxoglutarate synthase (rev) (OOR3r), EC 1.2.7.3
   2-Oxoglutarate + CoA + H+ + Oxidized ferredoxin → CO2 + Succinyl-CoA + Reduced ferredoxin  (cytosol)

2. Pyruvate carboxylase (PC), EC 6.4.1.1
   ATP + Bicarbonate + Pyruvate → ADP + H+ + Oxaloacetate + Phosphate  (cytosol)
   Genes: WP_006237432.1 or WP_006240154.1

3. Pyruvate dehydrogenase (dihydrolipoamide dehydrogenase) reversible (PDHcr), EC 1.8.1.4
   NAD+ + Dihydrolipoamide → H+ + NADH + Lipoamide  (cytosol)
   Genes: WP_006237232.1 or WP_040922820.1 or (WP_006237810.1 and WP_083840057.1)

4. Oxoglutarate dehydrogenase (lipoamide) (AKGDa), EC 1.2.4.2
   2-Oxoglutarate + H+ + Lipoamide ⇌ CO2 + S Succinyldihydrolipoamide  (cytosol)